Tricarboxylic acid cycle in Methanobrevibacter cuticularis

Class: Carbohydrate metabolism. Proteins placed by automatic annotation (unreviewed entries).

Sub-pathway: succinate from succinyl-CoA (ligase route)
Step 1 of 1: succinate--CoA ligase (ADP-forming) (EC 6.2.1.5); succinate--CoA ligase (GDP-forming) (EC 6.2.1.4). Genes: sucD (MBCUT_18720, A0A166CUK8), sucC (MBCUT_18330, A0A166CX69)
  succinate + ATP + CoA = succinyl-CoA + ADP + phosphate [RHEA:17661]
  GTP + succinate + CoA = succinyl-CoA + GDP + phosphate [RHEA:22120]
